Cholesterol metabolism in Xiphorhynchus elegans

Class: Steroid metabolism. Proteins placed by automatic annotation (unreviewed entries).

Member: galactosylceramidase (EC 3.2.1.46); glucosylceramidase (EC 3.2.1.45). Genes: Gba_0 (XIPELE_R14595, A0A7L3PQI7)
  cholesteryl 3-beta-D-glucoside + H2O = cholesterol + D-glucose [RHEA:11956]
  a beta-D-galactosyl-(1<->1')-N-acylsphing-4-enine + H2O = D-galactose + an N-acylsphing-4-enine [RHEA:14297]
  a beta-D-galactosyl-(1<->1')-N-acylsphing-4-enine + cholesterol = cholesteryl 3-beta-D-galactoside + an N-acylsphing-4-enine [RHEA:70235]
  1-(beta-D-galactosyl)-N-dodecanoylsphing-4-enine + cholesterol = cholesteryl 3-beta-D-galactoside + N-dodecanoylsphing-4-enine [RHEA:70255]
  a beta-D-glucosyl-(1<->1')-N-acylsphing-4-enine + cholesterol = cholesteryl 3-beta-D-glucoside + an N-acylsphing-4-enine [RHEA:58264]
  a beta-D-glucosyl-(1<->1')-N-acylsphing-4-enine + H2O = an N-acylsphing-4-enine + D-glucose [RHEA:13269]
  beta-D-glucosyl-N-(9Z-octadecenoyl)-sphing-4E-enine + cholesterol = N-(9Z-octadecenoyl)-sphing-4-enine + cholesteryl 3-beta-D-glucoside [RHEA:58324]
  a beta-D-xylosyl-(1<->1')-N-acylsphing-4-enine + cholesterol = cholesteryl 3-beta-D-xyloside + an N-acylsphing-4-enine [RHEA:70239]
  beta-D-glucosyl-N-octanoylsphing-4E-enine + cholesterol = N-octanoylsphing-4-enine + cholesteryl 3-beta-D-glucoside [RHEA:70303]
  beta-D-glucosyl-(1<->1')-N-(15Z-tetracosenoyl)-sphing-4-enine + cholesterol = N-(15Z-tetracosenoyl)-sphing-4-enine + cholesteryl 3-beta-D-glucoside [RHEA:70315]
  beta-D-glucosyl-(1<->1)-N-octadecanoylsphing-4-enine + cholesterol = cholesteryl 3-beta-D-glucoside + N-octadecanoylsphing-4-enine [RHEA:70311]
  beta-D-glucosyl-N-dodecanoylsphing-4-enine + cholesterol = N-dodecanoylsphing-4-enine + cholesteryl 3-beta-D-glucoside [RHEA:70307]
  beta-D-xylosyl-(1<->1')-N-(9Z-octadecenoyl)-sphing-4-enine + cholesterol = cholesteryl 3-beta-D-xyloside + N-(9Z-octadecenoyl)-sphing-4-enine [RHEA:70251]
Member: glucosylceramidase (EC 3.2.1.45); galactosylceramidase (EC 3.2.1.46). Genes: Gba_4 (XIPELE_R02916, A0A7L3PWE7)
  cholesteryl 3-beta-D-glucoside + H2O = cholesterol + D-glucose [RHEA:11956]
  a beta-D-glucosyl-(1<->1')-N-acylsphing-4-enine + cholesterol = cholesteryl 3-beta-D-glucoside + an N-acylsphing-4-enine [RHEA:58264]
  a beta-D-glucosyl-(1<->1')-N-acylsphing-4-enine + H2O = an N-acylsphing-4-enine + D-glucose [RHEA:13269]
  beta-D-glucosyl-N-(9Z-octadecenoyl)-sphing-4E-enine + cholesterol = N-(9Z-octadecenoyl)-sphing-4-enine + cholesteryl 3-beta-D-glucoside [RHEA:58324]
  a beta-D-galactosyl-(1<->1')-N-acylsphing-4-enine + cholesterol = cholesteryl 3-beta-D-galactoside + an N-acylsphing-4-enine [RHEA:70235]
  a beta-D-galactosyl-(1<->1')-N-acylsphing-4-enine + H2O = D-galactose + an N-acylsphing-4-enine [RHEA:14297]
  1-(beta-D-galactosyl)-N-dodecanoylsphing-4-enine + cholesterol = cholesteryl 3-beta-D-galactoside + N-dodecanoylsphing-4-enine [RHEA:70255]
  a beta-D-xylosyl-(1<->1')-N-acylsphing-4-enine + cholesterol = cholesteryl 3-beta-D-xyloside + an N-acylsphing-4-enine [RHEA:70239]
  beta-D-glucosyl-N-octanoylsphing-4E-enine + cholesterol = N-octanoylsphing-4-enine + cholesteryl 3-beta-D-glucoside [RHEA:70303]
  beta-D-glucosyl-(1<->1')-N-(15Z-tetracosenoyl)-sphing-4-enine + cholesterol = N-(15Z-tetracosenoyl)-sphing-4-enine + cholesteryl 3-beta-D-glucoside [RHEA:70315]
  beta-D-glucosyl-N-dodecanoylsphing-4-enine + cholesterol = N-dodecanoylsphing-4-enine + cholesteryl 3-beta-D-glucoside [RHEA:70307]
  beta-D-xylosyl-(1<->1')-N-(9Z-octadecenoyl)-sphing-4-enine + cholesterol = cholesteryl 3-beta-D-xyloside + N-(9Z-octadecenoyl)-sphing-4-enine [RHEA:70251]
  beta-D-glucosyl-(1<->1)-N-octadecanoylsphing-4-enine + cholesterol = cholesteryl 3-beta-D-glucoside + N-octadecanoylsphing-4-enine [RHEA:70311]
Member: glucosylceramidase (EC 3.2.1.45); galactosylceramidase (EC 3.2.1.46). Genes: Gba_1 (XIPELE_R00431, A0A7L3PQR3)
  a beta-D-glucosyl-(1<->1')-N-acylsphing-4-enine + H2O = an N-acylsphing-4-enine + D-glucose [RHEA:13269]
  cholesteryl 3-beta-D-glucoside + H2O = cholesterol + D-glucose [RHEA:11956]
  a beta-D-glucosyl-(1<->1')-N-acylsphing-4-enine + cholesterol = cholesteryl 3-beta-D-glucoside + an N-acylsphing-4-enine [RHEA:58264]
  a beta-D-galactosyl-(1<->1')-N-acylsphing-4-enine + H2O = D-galactose + an N-acylsphing-4-enine [RHEA:14297]
  1-(beta-D-galactosyl)-N-dodecanoylsphing-4-enine + cholesterol = cholesteryl 3-beta-D-galactoside + N-dodecanoylsphing-4-enine [RHEA:70255]
  a beta-D-galactosyl-(1<->1')-N-acylsphing-4-enine + cholesterol = cholesteryl 3-beta-D-galactoside + an N-acylsphing-4-enine [RHEA:70235]
  beta-D-glucosyl-N-(9Z-octadecenoyl)-sphing-4E-enine + cholesterol = N-(9Z-octadecenoyl)-sphing-4-enine + cholesteryl 3-beta-D-glucoside [RHEA:58324]
  beta-D-glucosyl-N-dodecanoylsphing-4-enine + cholesterol = N-dodecanoylsphing-4-enine + cholesteryl 3-beta-D-glucoside [RHEA:70307]
  beta-D-glucosyl-N-octanoylsphing-4E-enine + cholesterol = N-octanoylsphing-4-enine + cholesteryl 3-beta-D-glucoside [RHEA:70303]
  beta-D-glucosyl-(1<->1')-N-(15Z-tetracosenoyl)-sphing-4-enine + cholesterol = N-(15Z-tetracosenoyl)-sphing-4-enine + cholesteryl 3-beta-D-glucoside [RHEA:70315]
  beta-D-glucosyl-(1<->1)-N-octadecanoylsphing-4-enine + cholesterol = cholesteryl 3-beta-D-glucoside + N-octadecanoylsphing-4-enine [RHEA:70311]
  a beta-D-xylosyl-(1<->1')-N-acylsphing-4-enine + cholesterol = cholesteryl 3-beta-D-xyloside + an N-acylsphing-4-enine [RHEA:70239]
  beta-D-xylosyl-(1<->1')-N-(9Z-octadecenoyl)-sphing-4-enine + cholesterol = cholesteryl 3-beta-D-xyloside + N-(9Z-octadecenoyl)-sphing-4-enine [RHEA:70251]
Member: adrenodoxin-NADP(+) reductase (EC 1.18.1.6). Genes: Fdxr (XIPELE_R10537, A0A7L3PET8)
  2 reduced [adrenodoxin] + NADP(+) + H(+) = 2 oxidized [adrenodoxin] + NADPH [RHEA:42312]
Member: glucosylceramidase (EC 3.2.1.45); galactosylceramidase (EC 3.2.1.46). Genes: Gba_5 (XIPELE_R02917, A0A7L3PU98)
  a beta-D-glucosyl-(1<->1')-N-acylsphing-4-enine + cholesterol = cholesteryl 3-beta-D-glucoside + an N-acylsphing-4-enine [RHEA:58264]
  cholesteryl 3-beta-D-glucoside + H2O = cholesterol + D-glucose [RHEA:11956]
  a beta-D-glucosyl-(1<->1')-N-acylsphing-4-enine + H2O = an N-acylsphing-4-enine + D-glucose [RHEA:13269]
  a beta-D-galactosyl-(1<->1')-N-acylsphing-4-enine + H2O = D-galactose + an N-acylsphing-4-enine [RHEA:14297]
  beta-D-glucosyl-N-(9Z-octadecenoyl)-sphing-4E-enine + cholesterol = N-(9Z-octadecenoyl)-sphing-4-enine + cholesteryl 3-beta-D-glucoside [RHEA:58324]
  a beta-D-galactosyl-(1<->1')-N-acylsphing-4-enine + cholesterol = cholesteryl 3-beta-D-galactoside + an N-acylsphing-4-enine [RHEA:70235]
  1-(beta-D-galactosyl)-N-dodecanoylsphing-4-enine + cholesterol = cholesteryl 3-beta-D-galactoside + N-dodecanoylsphing-4-enine [RHEA:70255]
  beta-D-glucosyl-N-dodecanoylsphing-4-enine + cholesterol = N-dodecanoylsphing-4-enine + cholesteryl 3-beta-D-glucoside [RHEA:70307]
  beta-D-glucosyl-N-octanoylsphing-4E-enine + cholesterol = N-octanoylsphing-4-enine + cholesteryl 3-beta-D-glucoside [RHEA:70303]
  beta-D-glucosyl-(1<->1')-N-(15Z-tetracosenoyl)-sphing-4-enine + cholesterol = N-(15Z-tetracosenoyl)-sphing-4-enine + cholesteryl 3-beta-D-glucoside [RHEA:70315]
  a beta-D-xylosyl-(1<->1')-N-acylsphing-4-enine + cholesterol = cholesteryl 3-beta-D-xyloside + an N-acylsphing-4-enine [RHEA:70239]
  beta-D-xylosyl-(1<->1')-N-(9Z-octadecenoyl)-sphing-4-enine + cholesterol = cholesteryl 3-beta-D-xyloside + N-(9Z-octadecenoyl)-sphing-4-enine [RHEA:70251]
  beta-D-glucosyl-(1<->1)-N-octadecanoylsphing-4-enine + cholesterol = cholesteryl 3-beta-D-glucoside + N-octadecanoylsphing-4-enine [RHEA:70311]
Member: galactosylceramidase (EC 3.2.1.46); glucosylceramidase (EC 3.2.1.45). Genes: Gba_3 (XIPELE_R02915, A0A7L3PU94)
  a beta-D-glucosyl-(1<->1')-N-acylsphing-4-enine + cholesterol = cholesteryl 3-beta-D-glucoside + an N-acylsphing-4-enine [RHEA:58264]
  a beta-D-galactosyl-(1<->1')-N-acylsphing-4-enine + H2O = D-galactose + an N-acylsphing-4-enine [RHEA:14297]
  cholesteryl 3-beta-D-glucoside + H2O = cholesterol + D-glucose [RHEA:11956]
  beta-D-glucosyl-N-(9Z-octadecenoyl)-sphing-4E-enine + cholesterol = N-(9Z-octadecenoyl)-sphing-4-enine + cholesteryl 3-beta-D-glucoside [RHEA:58324]
  1-(beta-D-galactosyl)-N-dodecanoylsphing-4-enine + cholesterol = cholesteryl 3-beta-D-galactoside + N-dodecanoylsphing-4-enine [RHEA:70255]
  a beta-D-glucosyl-(1<->1')-N-acylsphing-4-enine + H2O = an N-acylsphing-4-enine + D-glucose [RHEA:13269]
  a beta-D-galactosyl-(1<->1')-N-acylsphing-4-enine + cholesterol = cholesteryl 3-beta-D-galactoside + an N-acylsphing-4-enine [RHEA:70235]
  a beta-D-xylosyl-(1<->1')-N-acylsphing-4-enine + cholesterol = cholesteryl 3-beta-D-xyloside + an N-acylsphing-4-enine [RHEA:70239]
  beta-D-glucosyl-N-octanoylsphing-4E-enine + cholesterol = N-octanoylsphing-4-enine + cholesteryl 3-beta-D-glucoside [RHEA:70303]
  beta-D-glucosyl-(1<->1')-N-(15Z-tetracosenoyl)-sphing-4-enine + cholesterol = N-(15Z-tetracosenoyl)-sphing-4-enine + cholesteryl 3-beta-D-glucoside [RHEA:70315]
  beta-D-glucosyl-(1<->1)-N-octadecanoylsphing-4-enine + cholesterol = cholesteryl 3-beta-D-glucoside + N-octadecanoylsphing-4-enine [RHEA:70311]
  beta-D-glucosyl-N-dodecanoylsphing-4-enine + cholesterol = N-dodecanoylsphing-4-enine + cholesteryl 3-beta-D-glucoside [RHEA:70307]
  beta-D-xylosyl-(1<->1')-N-(9Z-octadecenoyl)-sphing-4-enine + cholesterol = cholesteryl 3-beta-D-xyloside + N-(9Z-octadecenoyl)-sphing-4-enine [RHEA:70251]
Member: galactosylceramidase (EC 3.2.1.46); glucosylceramidase (EC 3.2.1.45). Genes: Gba_2 (XIPELE_R00433, A0A7L3PP57)
  beta-D-glucosyl-N-(9Z-octadecenoyl)-sphing-4E-enine + cholesterol = N-(9Z-octadecenoyl)-sphing-4-enine + cholesteryl 3-beta-D-glucoside [RHEA:58324]
  a beta-D-galactosyl-(1<->1')-N-acylsphing-4-enine + cholesterol = cholesteryl 3-beta-D-galactoside + an N-acylsphing-4-enine [RHEA:70235]
  1-(beta-D-galactosyl)-N-dodecanoylsphing-4-enine + cholesterol = cholesteryl 3-beta-D-galactoside + N-dodecanoylsphing-4-enine [RHEA:70255]
  cholesteryl 3-beta-D-glucoside + H2O = cholesterol + D-glucose [RHEA:11956]
  a beta-D-glucosyl-(1<->1')-N-acylsphing-4-enine + cholesterol = cholesteryl 3-beta-D-glucoside + an N-acylsphing-4-enine [RHEA:58264]
  a beta-D-galactosyl-(1<->1')-N-acylsphing-4-enine + H2O = D-galactose + an N-acylsphing-4-enine [RHEA:14297]
  a beta-D-glucosyl-(1<->1')-N-acylsphing-4-enine + H2O = an N-acylsphing-4-enine + D-glucose [RHEA:13269]
  beta-D-xylosyl-(1<->1')-N-(9Z-octadecenoyl)-sphing-4-enine + cholesterol = cholesteryl 3-beta-D-xyloside + N-(9Z-octadecenoyl)-sphing-4-enine [RHEA:70251]
  beta-D-glucosyl-(1<->1)-N-octadecanoylsphing-4-enine + cholesterol = cholesteryl 3-beta-D-glucoside + N-octadecanoylsphing-4-enine [RHEA:70311]
  a beta-D-xylosyl-(1<->1')-N-acylsphing-4-enine + cholesterol = cholesteryl 3-beta-D-xyloside + an N-acylsphing-4-enine [RHEA:70239]
  beta-D-glucosyl-N-octanoylsphing-4E-enine + cholesterol = N-octanoylsphing-4-enine + cholesteryl 3-beta-D-glucoside [RHEA:70303]
  beta-D-glucosyl-(1<->1')-N-(15Z-tetracosenoyl)-sphing-4-enine + cholesterol = N-(15Z-tetracosenoyl)-sphing-4-enine + cholesteryl 3-beta-D-glucoside [RHEA:70315]
  beta-D-glucosyl-N-dodecanoylsphing-4-enine + cholesterol = N-dodecanoylsphing-4-enine + cholesteryl 3-beta-D-glucoside [RHEA:70307]
Other members. Genes: Star (XIPELE_R00124, A0A7L3NXY3)
